A KEGG organism pathway
Organism: Afipia carboxidovorans OM4 (Prokaryotes > Bacteria > Alphaproteobacteria > Afipia)
Projected from a reference pathway through KEGG orthologs, so not all of it need apply to this organism.

[Reactions]
  Geranylgeranyl diphosphate => Prephytoene diphosphate. 2 Geranylgeranyl diphosphate <=> Diphosphate + Prephytoene diphosphate (R02065, EC 2.5.1.32). Catalysed by 15-cis-phytoene synthase: OCA4_c17800.
  Prephytoene diphosphate => 15-cis-Phytoene. Prephytoene diphosphate <=> Diphosphate + 15-cis-Phytoene (R04218, EC 2.5.1.32). Catalysed by 15-cis-phytoene synthase: OCA4_c17800.
  Prephytoene diphosphate => 15-cis-Phytoene. Prephytoene diphosphate <=> all-trans-Phytoene + Diphosphate (R07270, EC 2.5.1.32). Catalysed by 15-cis-phytoene synthase: OCA4_c17800.

Name of this pathway: Carotenoid biosynthesis - Afipia carboxidovorans OM4
KEGG pathway oco00906
Class: Metabolism > Metabolism of terpenoids and polyketides
